AGORA2 Blautia luti ERR1022471: Galactose metabolism
Organism: Blautia luti ERR1022471
6 reactions and 9 genes.

1. 2-dehydro-3-deoxygalactonokinase (DDGALK), EC 2.7.1.58
   2-Dehydro-3-deoxy-D-galactonate + ATP => 2-Dehydro-3-deoxy-D-galactonate 6-phosphate + ADP + H+  (cytosol)
   Genes: ERR1022471.contigs.RAST.CDS.217

2. b-galactosidase (LACZ), EC 3.2.1.23
   H2O + Lactose => D-Galactose + D-glucose  (cytosol)
   Genes: ERR1022471.contigs.RAST.CDS.3297 or ERR1022471.contigs.RAST.CDS.3853 or ERR1022471.contigs.RAST.CDS.932

3. Galactokinase (GALK), EC 2.7.1.6
   ATP + D-Galactose => ADP + D-galactopyranose 1-phosphate + H+  (cytosol)
   Genes: ERR1022471.contigs.RAST.CDS.2394

4. Galactose-1-Phosphate Uridylyltransferase (GALT), EC 2.7.7.10, 2.7.7.64
   D-galactopyranose 1-phosphate + H+ + UTP <=> Diphosphate + UDP-D-galactose(2-)  (cytosol)
   Genes: ERR1022471.contigs.RAST.CDS.2191 or ERR1022471.contigs.RAST.CDS.942

5. UDPglucose 4-Epimerase (UDPG4E), EC 5.1.3.2
   UDPglucose <=> UDP-D-galactose(2-)  (cytosol)
   Genes: ERR1022471.contigs.RAST.CDS.2071 or ERR1022471.contigs.RAST.CDS.2844

6. UDPglucose-Hexose-1-Phosphate Uridylyltransferase (UGLT), EC 2.7.7.12
   D-galactopyranose 1-phosphate + UDPglucose <=> D-Glucose 1-phosphate + UDP-D-galactose(2-)  (cytosol)

Genes: ERR1022471.contigs.RAST.CDS.217, ERR1022471.contigs.RAST.CDS.2394, ERR1022471.contigs.RAST.CDS.2191, ERR1022471.contigs.RAST.CDS.942, ERR1022471.contigs.RAST.CDS.3297, ERR1022471.contigs.RAST.CDS.3853, ERR1022471.contigs.RAST.CDS.932, ERR1022471.contigs.RAST.CDS.2071, ERR1022471.contigs.RAST.CDS.2844